Vesicle trafficking > post-Golgi trafficking > clathrin coated vesicle (CCV) machinery > TPLATE cargo co-adaptor complex > component TWD40
Physcomitrium patens, MapMan bin assignment (PLAZA 5.0)

Identifier: 22.3.1.7.4
Parent bin: Vesicle trafficking > post-Golgi trafficking > clathrin coated vesicle (CCV) machinery > TPLATE cargo co-adaptor complex

Genes assigned to this bin (2):
- LOC112279927 (uncharacterized LOC112279927)
- LOC112283157 (uncharacterized LOC112283157)
